Alpha-ribazole biosynthesis in Mesorhizobium plurifarium

Class: Nucleoside biosynthesis. Proteins placed by automatic annotation (unreviewed entries).

Sub-pathway: alpha-ribazole from 5,6-dimethylbenzimidazole
Step 1 of 2: nicotinate-nucleotide--dimethylbenzimidazole phosphoribosyltransferase (EC 2.4.2.21). Genes: cobT (MPL3356_570037, A0A090ECE5), cobT (MPL3356_60323, A0A090G5K6)
  5,6-dimethylbenzimidazole + nicotinate beta-D-ribonucleotide = alpha-ribazole 5'-phosphate + nicotinate + H(+) [RHEA:11196]
